MapMan bin: Multi-process regulation > phosphatidylinositol and inositol phosphate system > biosynthesis > inositol phosphate kinase activities > inositol polyphosphate kinase (ITPK)
Species: Daucus carota
Database: MapMan bin assignment (PLAZA 5.0)
Identifier: 27.5.1.5.3
Parent bin: Multi-process regulation > phosphatidylinositol and inositol phosphate system > biosynthesis > inositol phosphate kinase activities

Genes assigned to this bin (6):
DCAR_010529, DCAR_004285, DCAR_008247, DCAR_012833, DCAR_009542, DCAR_010531
